L-cysteine biosynthesis in Chroococcidiopsis thermalis PCC 7203

Class: Amino-acid biosynthesis. Proteins placed by automatic annotation (unreviewed entries).

Sub-pathway: L-cysteine from L-serine
Step 1 of 2: serine O-acetyltransferase (EC 2.3.1.30). Genes: Chro_3655 (K9U2P2)
  L-serine + acetyl-CoA = O-acetyl-L-serine + CoA [RHEA:24560]
